NAD(+) biosynthesis in Parvibaculum sedimenti

Class: Cofactor biosynthesis. Proteins placed by automatic annotation (unreviewed entries).

Sub-pathway: iminoaspartate from L-aspartate (oxidase route)
Step 1 of 1: L-aspartate oxidase (EC 1.4.3.16). Genes: F2P47_10430 (A0A6N6VHP7)
  L-aspartate + O2 = iminosuccinate + H2O2 [RHEA:25876]

Sub-pathway: quinolinate from iminoaspartate
Step 1 of 1: quinolinate synthase (EC 2.5.1.72). Genes: nadA (F2P47_10435, A0A6N6VHV5)
  iminosuccinate + dihydroxyacetone phosphate = quinolinate + phosphate + 2 H2O + H(+) [RHEA:25888]

Sub-pathway: nicotinate D-ribonucleotide from quinolinate
Step 1 of 1: nicotinate-nucleotide diphosphorylase (carboxylating) (EC 2.4.2.19). Genes: F2P47_10425 (A0A6N6VKM4)
  nicotinate beta-D-ribonucleotide + CO2 + diphosphate = quinolinate + 5-phospho-alpha-D-ribose 1-diphosphate + 2 H(+) [RHEA:12733]

Sub-pathway: deamido-NAD(+) from nicotinate D-ribonucleotide
Step 1 of 1: nicotinate-nucleotide adenylyltransferase (EC 2.7.7.18). Genes: nadD (F2P47_02595, A0A6N6VPR2)
  nicotinate beta-D-ribonucleotide + ATP + H(+) = deamido-NAD(+) + diphosphate [RHEA:22860]

Sub-pathway: NAD(+) from deamido-NAD(+) (L-Gln route)
Step 1 of 1: NAD(+) synthase (glutamine-hydrolyzing) (EC 6.3.5.1). Genes: nadE (F2P47_16615, A0A6N6VCT8)
  deamido-NAD(+) + L-glutamine + ATP + H2O = L-glutamate + AMP + diphosphate + NAD(+) + H(+) [RHEA:24384]
